Organism: Dyadobacter fermentans DSM 18053, genome GCF_000023125.1 (Bacteroidota); 35 of 67 orthologous groups of one pathway present.

- DusA, tRNA-dihydrouridine synthase (COG0042; EC 1.3.1.91): DFER_RS14805 (WP_015812460.1, 329 aa)
- MiaA, tRNA A37 N6-isopentenylltransferase MiaA (COG0324; EC 2.5.1.75): DFER_RS02730 (WP_012780165.1, 320 aa), DFER_RS14440 (WP_015812386.1, 309 aa)
- MiaB, tRNA A37 methylthiotransferase MiaB (COG0621; EC 2.8.4.3): DFER_RS02190 (WP_012780061.1, 442 aa), DFER_RS13485 (WP_015812192.1, 489 aa), DFER_RS17885 (WP_015813056.1, 436 aa)
- MiaE, tRNA isopentenyl-2-thiomethyl-A37 hydroxylase MiaE (COG4445): DFER_RS11710 (WP_015811841.1, 198 aa)
- TsaB, tRNA A37 threonylcarbamoyladenosine modification protein TsaB (COG1214): DFER_RS19150 (WP_015813297.1, 231 aa)
- TsaC, tRNA A37 threonylcarbamoyladenosine synthetase subunit TsaC/SUA5/YrdC (COG0009; EC 2.7.7.87): DFER_RS01130 (WP_041735702.1, 317 aa), DFER_RS24990 (WP_015814458.1, 208 aa)
- TsaD, tRNA A37 threonylcarbamoyltransferase TsaD (COG0533; EC 2.3.1.234): DFER_RS14885 (WP_041735138.1, 332 aa)
- TsaE, tRNA A37 threonylcarbamoyladenosine biosynthesis protein TsaE (COG0802): DFER_RS24715 (WP_015814402.1, 143 aa)
- TcdA, tRNA A37 threonylcarbamoyladenosine dehydratase (COG1179): DFER_RS11785 (WP_015811857.1, 762 aa)
- Trm11, tRNA G10 N-methylase Trm11 (COG1041; EC 2.1.1.214): DFER_RS04595 (WP_015810438.1, 412 aa)
- TrmB, tRNA G46 N7-methylase TrmB (COG0220; EC 2.1.1.33): DFER_RS05155 (WP_015810550.1, 219 aa)
- TrmD, tRNA G37 N-methylase TrmD (COG0336; EC 2.1.1.228): DFER_RS12740 (WP_015812047.1, 224 aa)
- MnmA, tRNA U34 2-thiouridine synthase MnmA/TrmU, contains the PP-loop ATPase domain (COG0482; EC 2.8.1.13): DFER_RS13150 (WP_015812129.1, 368 aa)
- MnmC, tRNA U34 5-methylaminomethyl-2-thiouridine-forming methyltransferase MnmC (COG4121; EC 2.1.1.61): DFER_RS19260 (WP_041735312.1, 218 aa)
- MnmE, tRNA U34 5-carboxymethylaminomethyl modifying GTPase MnmE/TrmE (COG0486): DFER_RS00435 (WP_012779708.1, 455 aa)
- MnmG, tRNA U34 5-carboxymethylaminomethyl modifying enzyme MnmG/GidA (COG0445): DFER_RS18895 (WP_015813250.1, 620 aa)
- PcnB, tRNA nucleotidyltransferase/poly(A) polymerase (COG0617; EC 2.7.7.72): DFER_RS11915 (WP_015811883.1, 471 aa)
- QueA, S-adenosylmethionine:tRNA-ribosyltransferase-isomerase (queuine synthetase) (COG0809; EC 2.4.99.17): DFER_RS16130 (WP_015812717.1, 349 aa), DFER_RS16335 (WP_050774761.1, 421 aa)
- QueD, 6-pyruvoyl-tetrahydropterin synthase (COG0720; EC 4.1.2.50): DFER_RS02305 (WP_012780084.1, 138 aa), DFER_RS12705 (WP_015812040.1, 139 aa)
- QueE, 7-carboxy-7-deazaguanine synthase NrdG/QueE (COG0602; EC:4.3.99.3): DFER_RS00430 (WP_012779707.1, 193 aa)
- QueG, Epoxyqueuosine reductase QueG (queuosine biosynthesis) (COG1600; EC 1.17.99.6): DFER_RS24785 (WP_015814416.1, 315 aa)
- SpoU, tRNA G18 (ribose-2'-O)-methylase SpoU (COG0566; EC 2.1.1.34): DFER_RS13145 (WP_015812128.1, 256 aa), DFER_RS13475 (WP_015812190.1, 253 aa), DFER_RS23900 (WP_015814239.1, 178 aa)
- TadA, tRNA(Arg) A34 adenosine deaminase TadA (COG0590; EC 3.5.4.33): DFER_RS09430 (WP_015811400.1, 140 aa), DFER_RS20935 (WP_015813650.1, 150 aa)
- RluF, tRNA(Tyr)-35 pseudouridylate synthase RluF (COG1187): DFER_RS06100 (WP_015810738.1, 248 aa), DFER_RS14745 (WP_015812448.1, 201 aa), DFER_RS16430 (WP_015812775.1, 225 aa), DFER_RS19495 (WP_015813367.1, 555 aa)
- Tgt, Queuine/archaeosine tRNA-ribosyltransferase (COG0343; EC 2.4.2.29): DFER_RS16625 (WP_015812814.1, 377 aa)
- TilS, tRNA(Ile)-lysidine synthase TilS/MesJ or tRNA-C32 2-thiocytidine synthase TtcA (COG0037; EC 6.3.4.19;EC 2.8.1.-): DFER_RS25995 (WP_015814656.1, 444 aa)
- Trm4, tRNA-C34 or C48 C5-methylase Trm4/Trm9 (COG0144; EC:2.1.1.229;EC 2.1.1.-): DFER_RS05365 (WP_015810591.1, 410 aa)
- TrmA, tRNA/tmRNA/rRNA uracil-C5-methylase, TrmA/RlmC/RlmD family (COG2265; EC 2.1.1.35;EC 2.1.1.189;EC 2.1.1.190): DFER_RS05310 (WP_015810580.1, 465 aa)
- CmoM, tRNA-U34 5-carboxymethoxyuridine methylase CmoM (COG2227; EC:2.1.1.-): DFER_RS09845 (WP_015811476.1, 1287 aa), DFER_RS10020 (WP_015811511.1, 231 aa), DFER_RS16890 (WP_015812867.1, 255 aa), DFER_RS18900 (WP_015813251.1, 300 aa), DFER_RS29430 (WP_015815059.1, 263 aa)
- TapT, tRNA-U47 aminocarboxypropyltransferase TapT (COG1187; EC:2.5.1.25): DFER_RS06100 (WP_015810738.1, 248 aa), DFER_RS14745 (WP_015812448.1, 201 aa), DFER_RS16430 (WP_015812775.1, 225 aa), DFER_RS19495 (WP_015813367.1, 555 aa)
- TrmN6, tRNA1(Val) A37 N6-methylase TrmN6 (COG4123; EC 2.1.1.223): DFER_RS25505 (WP_015814560.1, 240 aa)
- TrmR, tRNA 5-hydroxyU34 O-methylase TrmR/YrrM (COG4122; EC 2.1.1.-): DFER_RS00670 (WP_012779757.1, 192 aa), DFER_RS00955 (WP_012779815.1, 258 aa), DFER_RS09655 (WP_015811436.1, 264 aa), DFER_RS10875 (WP_015811683.1, 272 aa), DFER_RS14315 (WP_015812362.1, 213 aa)
- Trm14, tRNA-G6 N2-methylase Trm14 (COG0116; EC 2.1.1.256): DFER_RS01980 (WP_012780018.1, 387 aa)
- TruA, tRNA-U38,U39,U40 pseudouridine synthase TruA (COG0101; EC 5.4.99.12): DFER_RS12350 (WP_015811970.1, 248 aa)
- TruB, tRNA-U55 pseudouridine synthase TruB (COG0130; EC 5.4.99.25): DFER_RS06155 (WP_041734769.1, 233 aa)
Not found in this genome: Bud32 (COG3642), Pcc1 (COG2892), QueC (COG0603), QueFC (COG0780), CCA1 (COG1746), Cgi121 (COG1617), Gcd14 (COG2519), Pus10 (COG1258), SEN2 (COG1676), SelU (COG2603), Tan1 (COG1818), Thg1 (COG4021), TiaS (COG1571), TmcA (COG1444), TmcAL (COG1323), Trl1 (COG5324), Trm5 (COG2520), Trm7 (COG0293), TrmFO (COG1206), TrmJ (COG0565), Dcm (COG0270), CmoB (COG0500), TrmK (COG2384), TrmL (COG0219), TrmO (COG1720), TrmY (COG1901), Trm1 (COG1867), Trm10 (COG2419), TruD (COG0585), Tyw1 (COG0731), Tyw3 (COG1590),  (COG2117)

Pathway or system: tRNA modification.
